Acetyl-CoA biosynthesis in Slackia piriformis YIT 12062

Class: Metabolic intermediate biosynthesis. Proteins placed by automatic annotation (unreviewed entries).

Sub-pathway: acetyl-CoA from acetate
Step 1 of 2: acetate kinase (EC 2.7.2.1). Genes: ackA (HMPREF9451_00732, K0YLD2)
  acetate + ATP = acetyl phosphate + ADP [RHEA:11352]
